Pentose and glucuronate interconversion in Yersinia ruckeri

Class: Carbohydrate metabolism. Proteins placed by automatic annotation (unreviewed entries).

Member: glucuronate isomerase (EC 5.3.1.12). Genes: uxaC (NCTC10476_02580, A0A085UAM3)
  D-glucuronate = D-fructuronate [RHEA:13049]
  aldehydo-D-galacturonate = keto-D-tagaturonate [RHEA:27702]
Member: mannonate dehydratase (EC 4.2.1.8). Genes: uxuA (NCTC10476_03444, A0A0A8VEV8)
  D-mannonate = 2-dehydro-3-deoxy-D-gluconate + H2O [RHEA:20097]
